A KEGG organism pathway
Organism: Phyllostomus hastatus (greater spear-nosed bat) (Eukaryotes > Animals > Mammals > Chiroptera)
The steps and any description are KEGG's general ones. This genome's genes are matched to them by orthology.

## Reactions
2-Aminoethylphosphonate => CMP-2-aminoethylphosphonate. CTP + 2-Aminoethylphosphonate <=> Diphosphate + CMP-2-aminoethylphosphonate (R04247, EC 2.7.7.14). Catalysed by ethanolamine-phosphate cytidylyltransferase: PCYT2 (123817093).
CMP-2-aminoethylphosphonate => Diacylglyceryl-2-aminoethylphosphonate. CMP-2-aminoethylphosphonate + 1,2-Diacyl-sn-glycerol <=> CMP + Diacylglyceryl-2-aminoethylphosphonate (R04920, EC 2.7.8.1). Catalysed by ethanolaminephosphotransferase: SELENOI (123822447); choline/ethanolamine phosphotransferase: CEPT1 (123804301).
N-Trimethyl-2-aminoethylphosphonate => CMP-N-trimethyl-2-aminoethylphosphonate. CTP + N-Trimethyl-2-aminoethylphosphonate <=> Diphosphate + CMP-N-trimethyl-2-aminoethylphosphonate (R02590, EC 2.7.7.15). Catalysed by choline-phosphate cytidylyltransferase: PCYT1A (123826826), PCYT1B (123830065).
CMP-N-trimethyl-2-aminoethylphosphonate => Diacylglyceryl-N-trimethyl-2-aminoethylphosphonate. CMP-N-trimethyl-2-aminoethylphosphonate + 1,2-Diacyl-sn-glycerol <=> CMP + Diacylglyceryl-N-trimethyl-2-aminoethylphosphonate (R04922, EC 2.7.8.2). Catalysed by diacylglycerol cholinephosphotransferase: CHPT1 (123810607); choline/ethanolamine phosphotransferase: CEPT1.

Name of this pathway: Phosphonate and phosphinate metabolism - Phyllostomus hastatus (greater spear-nosed bat)
KEGG pathway phas00440
Class: Metabolism > Metabolism of other amino acids
